MapMan bin: Phytohormone action > brassinosteroid > biosynthesis > 3-epi-6-deoxocathasterone 23-monooxygenase
Species: Panicum hallii
Database: MapMan bin assignment (PLAZA 5.0)
Identifier: 11.3.1.4
Parent bin: Phytohormone action > brassinosteroid > biosynthesis

Genes assigned to this bin (2):
- Pahal.3G147100
- Pahal.5G509200
